A KEGG organism pathway
Organism: Cutibacterium equinum (Prokaryotes > Bacteria > Actinomycetota > Cutibacterium)
Derived from the reference map by orthology, which does not show that the pathway is active here.

Reaction sequence 1
1) beta-D-Glucose 6-phosphate => D-Glucono-1,5-lactone 6-phosphate. beta-D-Glucose 6-phosphate + NADP+ <=> D-Glucono-1,5-lactone 6-phosphate + NADPH + H+ (R02736, EC 1.1.1.363, 1.1.1.49). Catalysed by glucose-6-phosphate 1-dehydrogenase: zwf (O6R08_07145). Alternatively: beta-D-Glucose 6-phosphate + NAD+ <=> D-Glucono-1,5-lactone 6-phosphate + NADH + H+ (R10907, EC 1.1.1.363). Catalysed by glucose-6-phosphate 1-dehydrogenase: zwf.
2) D-Glucono-1,5-lactone 6-phosphate => 6-Phospho-D-gluconate. D-Glucono-1,5-lactone 6-phosphate + H2O <=> 6-Phospho-D-gluconate (R02035, EC 3.1.1.31). Catalysed by 6-phosphogluconolactonase: pgl (O6R08_07155); 6-phosphogluconolactonase: O6R08_06930.
3) 6-Phospho-D-gluconate => D-Ribulose 5-phosphate. 6-Phospho-D-gluconate + NADP+ <=> D-Ribulose 5-phosphate + CO2 + NADPH + H+ (R01528, EC 1.1.1.44). Catalysed by 6-phosphogluconate dehydrogenase: gndA (O6R08_07335). Alternatively: 6-Phospho-D-gluconate + NAD+ <=> D-Ribulose 5-phosphate + CO2 + NADH + H+ (R10221, EC 1.1.1.343). Catalysed by 6-phosphogluconate dehydrogenase: gndA.
4) D-Ribulose 5-phosphate <=> D-Xylulose 5-phosphate (R01529, EC 5.1.3.1). Catalysed by ribulose-phosphate 3-epimerase: rpe (O6R08_05375).
5) From the product of step 3: D-Ribulose 5-phosphate <=> D-Ribose 5-phosphate. D-Ribose 5-phosphate <=> D-Ribulose 5-phosphate (R01056, EC 5.3.1.6). Catalysed by ribose 5-phosphate isomerase B: O6R08_07295.
6) D-Ribose 5-phosphate + D-Xylulose 5-phosphate <=> Sedoheptulose 7-phosphate + D-Glyceraldehyde 3-phosphate. Sedoheptulose 7-phosphate + D-Glyceraldehyde 3-phosphate <=> D-Ribose 5-phosphate + D-Xylulose 5-phosphate (R01641, EC 2.2.1.1). Catalysed by transketolase: tkt (O6R08_11075).
7) Sedoheptulose 7-phosphate + D-Glyceraldehyde 3-phosphate <=> D-Erythrose 4-phosphate + D-Fructose 6-phosphate (R08575, EC 2.2.1.2). Catalysed by transaldolase: O6R08_01980.
8) D-Erythrose 4-phosphate + D-Xylulose 5-phosphate <=> D-Fructose 6-phosphate + D-Glyceraldehyde 3-phosphate. D-Fructose 6-phosphate + D-Glyceraldehyde 3-phosphate <=> D-Erythrose 4-phosphate + D-Xylulose 5-phosphate (R01067, EC 2.2.1.1). Catalysed by transketolase: tkt.
9) D-Fructose 6-phosphate <=> alpha-D-Glucose 6-phosphate. alpha-D-Glucose 6-phosphate <=> D-Fructose 6-phosphate (R13199, EC 5.3.1.9). Catalysed by glucose-6-phosphate isomerase: pgi (O6R08_09965).
10) alpha-D-Glucose 6-phosphate <=> beta-D-Glucose 6-phosphate (R02739, EC 5.3.1.9). Catalysed by glucose-6-phosphate isomerase: pgi.

Reaction sequence 2 (genes listed for only part of it)
1) D-Ribulose 5-phosphate + Formaldehyde <=> D-arabino-Hex-3-ulose 6-phosphate. Reaction R05338. No gene is listed for this step.
2) D-arabino-Hex-3-ulose 6-phosphate <=> D-Fructose 6-phosphate. Reaction R05339. No gene is listed for this step.
3) D-Fructose 6-phosphate => D-Fructose 1,6-bisphosphate. ATP + D-Fructose 6-phosphate <=> ADP + D-Fructose 1,6-bisphosphate (R00756, EC 2.7.1.11). Catalysed by 6-phosphofructokinase 1: O6R08_10845; 6-phosphofructokinase 2: O6R08_00475; ATP-dependent phosphofructokinase / diphosphate-dependent phosphofructokinase: O6R08_00265.
4) D-Fructose 1,6-bisphosphate <=> D-Glyceraldehyde 3-phosphate. D-Fructose 1,6-bisphosphate <=> Glycerone phosphate + D-Glyceraldehyde 3-phosphate (R01068, EC 4.1.2.13). Catalysed by fructose-bisphosphate aldolase, class I: O6R08_09290; fructose-bisphosphate aldolase, class II: fbaA (O6R08_09230).

Further reactions
  2-Dehydro-3-deoxy-6-phospho-D-gluconate <=> D-Glyceraldehyde 3-phosphate + Pyruvate (R05605, EC 4.1.2.14). Catalysed by 2-dehydro-3-deoxyphosphogluconate aldolase / (4S)-4-hydroxy-2-oxoglutarate aldolase: O6R08_09975.
  D-Ribose 5-phosphate <=> 5-Phospho-alpha-D-ribose 1-diphosphate. ATP + D-Ribose 5-phosphate <=> AMP + 5-Phospho-alpha-D-ribose 1-diphosphate (R01049, EC 2.7.6.1). Catalysed by ribose-phosphate pyrophosphokinase: O6R08_02335.
  2-Dehydro-3-deoxy-D-gluconate => 2-Dehydro-3-deoxy-6-phospho-D-gluconate. ATP + 2-Dehydro-3-deoxy-D-gluconate <=> ADP + 2-Dehydro-3-deoxy-6-phospho-D-gluconate (R01541, EC 2.7.1.45). Catalysed by 2-dehydro-3-deoxygluconokinase: O6R08_03910.
  D-Fructose 6-phosphate <=> D-Fructose 1,6-bisphosphate. Diphosphate + D-Fructose 6-phosphate <=> Orthophosphate + D-Fructose 1,6-bisphosphate (R00764, EC 2.7.1.90). Catalysed by diphosphate-dependent phosphofructokinase: O6R08_04915; ATP-dependent phosphofructokinase / diphosphate-dependent phosphofructokinase: O6R08_00265.
  alpha-D-Glucose 6-phosphate <=> beta-D-Fructose 6-phosphate (R02740, EC 5.3.1.9). Catalysed by glucose-6-phosphate isomerase: pgi.
  D-Gluconic acid => 6-Phospho-D-gluconate. ATP + D-Gluconic acid <=> ADP + 6-Phospho-D-gluconate (R01737, EC 2.7.1.12). Catalysed by gluconokinase: O6R08_03400.
  D-Ribose <=> D-Ribose 5-phosphate. ATP + D-Ribose <=> ADP + D-Ribose 5-phosphate (R01051, EC 2.7.1.15). Catalysed by ribokinase: O6R08_11275.
  alpha-D-Ribose 1-phosphate <=> D-Ribose 5-phosphate (R01057, EC 5.4.2.2). Catalysed by phosphoglucomutase: pgm (O6R08_04990).
  2-Deoxy-D-ribose 5-phosphate <=> D-Glyceraldehyde 3-phosphate. 2-Deoxy-D-ribose 5-phosphate <=> D-Glyceraldehyde 3-phosphate + Acetaldehyde (R01066, EC 4.1.2.4). Catalysed by deoxyribose-phosphate aldolase: deoC (O6R08_09360).
  Deoxyribose <=> 2-Deoxy-D-ribose 5-phosphate. 2-Deoxy-D-ribose 5-phosphate + ADP <=> Deoxyribose + ATP (R02750, EC 2.7.1.15). Catalysed by ribokinase: O6R08_11275.

The pathway described above: Pentose phosphate pathway - Cutibacterium equinum
KEGG pathway cequ00030
Class: Metabolism > Carbohydrate metabolism

Modules complete in this genome
  Pentose phosphate pathway (Pentose phosphate cycle) (M00004)
  PRPP biosynthesis, ribose-5P => PRPP (M00005)
  Pentose phosphate pathway, oxidative phase, glucose-6P => ribulose-5P (M00006)
  Pentose phosphate pathway, non-oxidative phase, fructose-6P => ribose-5P (M00007)
